A KEGG organism pathway
Organism: Anabaena cylindrica (Prokaryotes > Bacteria > Cyanobacteriota > Anabaena)
Genes are placed on KEGG's reference pathway by orthology. The organism may not use every step.

Genes
Anacy_1732: Phycocyanin [K02092]
Anacy_1731: allophycocyanin, beta subunit [K02093]
Anacy_1730: CpcD phycobilisome linker domain protein [K02094]
Anacy_5564: Phycocyanin [K02095]
Anacy_1733: Phycobilisome linker polypeptide [K02096]
Anacy_0305: allophycocyanin, beta subunit [K02097]
Anacy_1897: phycocyanin, alpha subunit [K02284]
Anacy_1896: phycocyanin, beta subunit [K02285]
Anacy_1898: Phycobilisome linker polypeptide [K02286]
Anacy_1899: CpcD phycobilisome linker domain protein [K02287]
Anacy_1900: PBS lyase HEAT domain protein repeat-containing protein [K02288; EC 4.4.1.32]
Anacy_1901: PBS lyase HEAT domain protein repeat-containing protein [K02289; EC 4.4.1.32]
Anacy_2028: Phycobilisome linker polypeptide [K02290]
Anacy_1902: Phycobilisome linker polypeptide [K02290]
Anacy_1903: Phycobilisome linker polypeptide [K02290]
Anacy_1904: Phycobilisome linker polypeptide [K02290]
Anacy_2032: Phycocyanin [K02628]
Anacy_2033: Phycocyanin [K02629]
Anacy_2031: Phycobilisome linker polypeptide [K02630]
Anacy_2030: PBS lyase HEAT domain protein repeat-containing protein [K02631; EC 4.4.1.31]
Anacy_2029: hypothetical protein [K02632; EC 4.4.1.31]

The pathway described above: Photosynthesis - antenna proteins - Anabaena cylindrica
KEGG pathway acy00196
Class: Metabolism > Energy metabolism
